Organism: Brassica napus
Source: MapMan bin assignment (PLAZA 5.0)

Genes assigned to this bin (6):
A04p17510, A06p38240, A09p57170, C04p52290, C07p39990, C08p40170

MapMan bin: Chromatin organisation > DNA methylation > RNA-independent DNA methylation > DNA methyltransferase (MET)
Identifier: 12.5.2.2
Parent bin: Chromatin organisation > DNA methylation > RNA-independent DNA methylation
